Tetrahydrofolate biosynthesis in Bradyrhizobium neotropicale

Class: Cofactor biosynthesis. Proteins placed by automatic annotation (unreviewed entries).

Sub-pathway: 2-amino-4-hydroxy-6-hydroxymethyl-7,8-dihydropteridine diphosphate from 7,8-dihydroneopterin triphosphate
Step 3 of 4: dihydroneopterin aldolase (EC 4.1.2.25). Genes: AXW67_23280 (A0A176YWH4)
  7,8-dihydroneopterin = 6-hydroxymethyl-7,8-dihydropterin + glycolaldehyde [RHEA:10540]

Sub-pathway: 7,8-dihydrofolate from 2-amino-4-hydroxy-6-hydroxymethyl-7,8-dihydropteridine diphosphate and 4-aminobenzoate
Step 1 of 2: dihydropteroate synthase (EC 2.5.1.15). Genes: AXW67_23275 (A0A176YWD1)
  (7,8-dihydropterin-6-yl)methyl diphosphate + 4-aminobenzoate = 7,8-dihydropteroate + diphosphate [RHEA:19949]
Step 2 of 2: tetrahydrofolate synthase (EC 6.3.2.17); dihydrofolate synthase (EC 6.3.2.12). Genes: AXW67_27475 (A0A176YRD2)
  (6S)-5,6,7,8-tetrahydrofolyl-(gamma-L-Glu)(n) + L-glutamate + ATP = (6S)-5,6,7,8-tetrahydrofolyl-(gamma-L-Glu)(n+1) + ADP + phosphate + H(+) [RHEA:10580]
  7,8-dihydropteroate + L-glutamate + ATP = 7,8-dihydrofolate + ADP + phosphate + H(+) [RHEA:23584]
  10-formyltetrahydrofolyl-(gamma-L-Glu)(n) + L-glutamate + ATP = 10-formyltetrahydrofolyl-(gamma-L-Glu)(n+1) + ADP + phosphate + H(+) [RHEA:51904]
  (6R)-5,10-methylenetetrahydrofolyl-(gamma-L-Glu)(n) + L-glutamate + ATP = (6R)-5,10-methylenetetrahydrofolyl-(gamma-L-Glu)(n+1) + ADP + phosphate + H(+) [RHEA:51912]

Sub-pathway: 5,6,7,8-tetrahydrofolate from 7,8-dihydrofolate
Step 1 of 1: dihydrofolate reductase (EC 1.5.1.3). Genes: AXW67_05720 (A0A176ZBU2)
  (6S)-5,6,7,8-tetrahydrofolate + NADP(+) = 7,8-dihydrofolate + NADPH + H(+) [RHEA:15009]

Not placed at a step:
Other members. Genes: AXW67_23285 (A0A176YV70)
